Heme A biosynthesis in Halalkalibacter krulwichiae

Class: Porphyrin-containing compound metabolism. Proteins placed by automatic annotation (unreviewed entries).

Sub-pathway: heme A from heme O
Step 1 of 1: heme a synthase (EC 1.17.99.9). Genes: ctaA (BkAM31D_15515, A0A1X9MER8)
  Fe(II)-heme o + 2 A + H2O = Fe(II)-heme a + 2 AH2 [RHEA:63388]
